L-threonine degradation via oxydo-reductase pathway in Massilia litorea

Class: Amino-acid degradation. Proteins placed by automatic annotation (unreviewed entries).

Sub-pathway: glycine from L-threonine
Step 2 of 2: glycine C-acetyltransferase (EC 2.3.1.29). Genes: kbl (LPB04_18295, A0A7L9U1I6)
  glycine + acetyl-CoA = (2S)-2-amino-3-oxobutanoate + CoA [RHEA:20736]
